Integrin signaling - Watersipora subatra (red ripple bryozoan)
KEGG pathway wsb04518
Organism: Watersipora subatra (red ripple bryozoan) (Eukaryotes > Animals > other Protostomes > Bryozoa)
The steps and any description are KEGG's general ones. This genome's genes are matched to them by orthology.
Only part of this genome's gene assignments is listed here.

Genes:
- 137408388: cdc42 homolog [K04393]
- 137396753: actinin alpha 1/4 [K05699]
